Isopentenyl diphosphate biosynthesis via DXP pathway in Algoriphagus zhangzhouensis

Class: Isoprenoid biosynthesis. Proteins placed by automatic annotation (unreviewed entries).

Sub-pathway: isopentenyl diphosphate from 1-deoxy-D-xylulose 5-phosphate
Step 1 of 6: 1-deoxy-D-xylulose-5-phosphate reductoisomerase (EC 1.1.1.267). Genes: dxr (SAMN04488108_3914, A0A1M7ZJX1)
  2-C-methyl-D-erythritol 4-phosphate + NADP(+) = 1-deoxy-D-xylulose 5-phosphate + NADPH + H(+) [RHEA:13717]
Step 2 of 6: 2-C-methyl-D-erythritol 4-phosphate cytidylyltransferase (EC 2.7.7.60). Genes: ispD (SAMN04488108_3653, A0A1M7ZJE9)
  2-C-methyl-D-erythritol 4-phosphate + CTP + H(+) = 4-CDP-2-C-methyl-D-erythritol + diphosphate [RHEA:13429]
Step 3 of 6: 4-(cytidine 5'-diphospho)-2-C-methyl-D-erythritol kinase (EC 2.7.1.148). Genes: ispE (SAMN04488108_3608, A0A1M7ZIS4)
  4-CDP-2-C-methyl-D-erythritol + ATP = 4-CDP-2-C-methyl-D-erythritol 2-phosphate + ADP + H(+) [RHEA:18437]
Step 4 of 6: 2-C-methyl-D-erythritol 2,4-cyclodiphosphate synthase (EC 4.6.1.12). Genes: ispF (SAMN04488108_1341, A0A1M7Z929)
  4-CDP-2-C-methyl-D-erythritol 2-phosphate = 2-C-methyl-D-erythritol 2,4-cyclic diphosphate + CMP [RHEA:23864]
Step 5 of 6: (E)-4-hydroxy-3-methylbut-2-enyl-diphosphate synthase (flavodoxin) (EC 1.17.7.3); (E)-4-hydroxy-3-methylbut-2-enyl-diphosphate synthase (ferredoxin) (EC 1.17.7.1). Genes: ispG (SAMN04488108_3958, A0A1M7ZK74)
  (2E)-4-hydroxy-3-methylbut-2-enyl diphosphate + oxidized [flavodoxin] + H2O + 2 H(+) = 2-C-methyl-D-erythritol 2,4-cyclic diphosphate + reduced [flavodoxin] [RHEA:43604]
  (2E)-4-hydroxy-3-methylbut-2-enyl diphosphate + 2 oxidized [2Fe-2S]-[ferredoxin] + H2O = 2-C-methyl-D-erythritol 2,4-cyclic diphosphate + 2 reduced [2Fe-2S]-[ferredoxin] + H(+) [RHEA:26119]
Step 6 of 6: 4-hydroxy-3-methylbut-2-enyl diphosphate reductase (EC 1.17.7.4). Genes: ispH (SAMN04488108_1903, A0A1M7ZB36)
  isopentenyl diphosphate + 2 oxidized [2Fe-2S]-[ferredoxin] + H2O = (2E)-4-hydroxy-3-methylbut-2-enyl diphosphate + 2 reduced [2Fe-2S]-[ferredoxin] + 2 H(+) [RHEA:24488]
  dimethylallyl diphosphate + 2 oxidized [2Fe-2S]-[ferredoxin] + H2O = (2E)-4-hydroxy-3-methylbut-2-enyl diphosphate + 2 reduced [2Fe-2S]-[ferredoxin] + 2 H(+) [RHEA:24825]
Step 6 of 6: 4-hydroxy-3-methylbut-2-enyl diphosphate reductase (EC 1.17.7.4). Genes: ispH (SAMN04488108_3586, A0A1M7ZJ43)
  dimethylallyl diphosphate + 2 oxidized [2Fe-2S]-[ferredoxin] + H2O = (2E)-4-hydroxy-3-methylbut-2-enyl diphosphate + 2 reduced [2Fe-2S]-[ferredoxin] + 2 H(+) [RHEA:24825]
  isopentenyl diphosphate + 2 oxidized [2Fe-2S]-[ferredoxin] + H2O = (2E)-4-hydroxy-3-methylbut-2-enyl diphosphate + 2 reduced [2Fe-2S]-[ferredoxin] + 2 H(+) [RHEA:24488]
